ARFGAP2: predicted functional interactions
Reactome functional interaction network. Organism: Homo sapiens.

- ARFGAP2 has a predicted functional interaction (classifier score) with ACAP1 (0.92), AGAP1 (0.89), ARF1 (0.94), ARF3 (0.97), ARF5 (0.95), ARFGAP1 (0.98), ARFGAP3 (0.99), BICD2 (0.89), ERGIC2 (0.95), GAPVD1 (0.92), NUP153 (0.94), RAB1A (0.89), RAB2A (0.89), SAR1A (0.92), SEC16A (0.90), SEC24A (0.89), SEC24B (0.89), SEC31A (0.89), STX6 (0.89), VPS53 (0.89), XPO1 (0.93).